Non-phosphorylated Entner-Doudoroff pathway in Sulfidibacter corallicola M133

Genome GCF_017498545.1 (Acidobacteriota); 7 of 11 orthologous groups present.

- Gdh, Glucose 1-dehydrogenase (COG1063; EC 1.1.1.47): J3U87_RS15410 (WP_237383945.1, 722 aa), J3U87_RS33535 (WP_237380359.1, 503 aa)
  (1) D-glucose + NADP(+) = D-glucono-1,5-lactone + NADPH + H(+). (2) D-glucose + NAD(+) = D-glucono-1,5-lactone + NADH + H(+)
- Gld, Glucose 1-dehydrogenase (COG2303; EC 1.1.5.9): J3U87_RS18935 (WP_237377345.1, 531 aa)
  a quinone + D-glucose = D-glucono-1,5-lactone + a quinol
- Gnl, Gluconolactonase (COG3386; EC 3.1.1.17): J3U87_RS02705 (WP_237381487.1, 1401 aa), J3U87_RS05395 (WP_237382010.1, 314 aa), J3U87_RS07750 (WP_237382465.1, 414 aa), J3U87_RS11000 (WP_237383084.1, 427 aa), J3U87_RS24550 (WP_237378425.1, 508 aa), J3U87_RS29315 (WP_237379345.1, 511 aa)
  D-glucono-1,5-lactone + H2O = D-gluconate + H(+)
- GntF, Gluconate kinase (COG1070; EC 2.7.1.12): J3U87_RS27050 (WP_237378908.1, 520 aa), J3U87_RS29345 (WP_237379351.1, 495 aa)
  D-gluconate + ATP = 6-phospho-D-gluconate + ADP + H(+)
- Gad, Gluconate dehydratase (COG4948; EC 4.2.1.39): J3U87_RS06585 (WP_237382239.1, 351 aa)
  D-gluconate = 2-dehydro-3-deoxy-D-gluconate + H2O
- CutA, Glyceraldehyde dehydrogenase large chain (COG1529; EC 1.2.99.8): J3U87_RS21020 (WP_237377742.1, 733 aa), J3U87_RS26695 (WP_237378841.1, 738 aa)
  D-glyceraldehyde + A + H2O = (R)-glycerate + AH2 + H(+)
- CutC, Glyceraldehyde dehydrogenase small chain (COG2080; EC 1.2.99.8): J3U87_RS26690 (WP_237378840.1, 156 aa)
  D-glyceraldehyde + A + H2O = (R)-glycerate + AH2 + H(+)
Not found in this genome: GntK (COG3265), CutB (COG1319), GckA (COG2379), GarK (COG1929)
